Ubiquinone biosynthesis in Haemonchus placei

Class: Cofactor biosynthesis. Proteins placed by automatic annotation (unreviewed entries).

Member: 3-demethylubiquinol 3-O-methyltransferase (EC 2.1.1.64); polyprenyldihydroxybenzoate methyltransferase (EC 2.1.1.114). Genes: HPLM_LOCUS6802 (A0A158QLN4)
  a 3-demethylubiquinol + S-adenosyl-L-methionine = a ubiquinol + S-adenosyl-L-homocysteine + H(+) [RHEA:44380]
  a 3-demethylubiquinone + S-adenosyl-L-methionine = a ubiquinone + S-adenosyl-L-homocysteine [RHEA:81215]
  a 3,4-dihydroxy-5-(all-trans-polyprenyl)benzoate + S-adenosyl-L-methionine = a 4-hydroxy-3-methoxy-5-(all-trans-polyprenyl)benzoate + S-adenosyl-L-homocysteine + H(+) [RHEA:44452]
Member: 4-hydroxy-3-methoxy-5-polyprenylbenzoate decarboxylase (EC 4.1.1.130). Genes: HPLM_LOCUS8026 (A0A0N4WC24)
  a 4-hydroxy-3-methoxy-5-(all-trans-polyprenyl)benzoate + H(+) = a 2-methoxy-6-(all-trans-polyprenyl)phenol + CO2 [RHEA:81179]
